Hyaluronan biosynthesis in Dicentrarchus labrax

Class: Glycan biosynthesis. Proteins placed by automatic annotation (unreviewed entries).

Member: hyaluronan synthase (EC 2.4.1.212). Genes: has2 (A0A8C4DJZ0)
  N-acetyl-beta-D-glucosaminyl-(1->4)-[hyaluronan](n) + UDP-alpha-D-glucuronate = [hyaluronan](n+1) + UDP + H(+) [RHEA:12528]
  [hyaluronan](n) + UDP-N-acetyl-alpha-D-glucosamine = N-acetyl-beta-D-glucosaminyl-(1->4)-[hyaluronan](n) + UDP + H(+) [RHEA:20465]
